Organism: Pseudomonas kribbensis. Proteins placed by automatic annotation (unreviewed entries).

Sub-pathway: thiamine phosphate from 4-amino-2-methyl-5-diphosphomethylpyrimidine and 4-methyl-5-(2-phosphoethyl)-thiazole
Step 1 of 1: thiamine phosphate synthase (EC 2.5.1.3). Genes: thiE (DLD99_25170, A0A345RWF9)
  2-[(2R,5Z)-2-carboxy-4-methylthiazol-5(2H)-ylidene]ethyl phosphate + 4-amino-2-methyl-5-(diphosphooxymethyl)pyrimidine + 2 H(+) = thiamine phosphate + CO2 + diphosphate [RHEA:47844]
  2-(2-carboxy-4-methylthiazol-5-yl)ethyl phosphate + 4-amino-2-methyl-5-(diphosphooxymethyl)pyrimidine + 2 H(+) = thiamine phosphate + CO2 + diphosphate [RHEA:47848]
  4-methyl-5-(2-phosphooxyethyl)-thiazole + 4-amino-2-methyl-5-(diphosphooxymethyl)pyrimidine + H(+) = thiamine phosphate + diphosphate [RHEA:22328]

Sub-pathway: thiamine diphosphate from thiamine phosphate
Step 1 of 1: thiamine-phosphate kinase (EC 2.7.4.16). Genes: thiL (DLD99_25540, A0A345RWN0)
  thiamine phosphate + ATP = thiamine diphosphate + ADP [RHEA:15913]

Not placed at a step:
Member: tRNA uracil 4-sulfurtransferase (EC 2.8.1.4). Genes: thiI (DLD99_02030, A0A345RJ25)
  [ThiI sulfur-carrier protein]-S-sulfanyl-L-cysteine + a uridine in tRNA + 2 reduced [2Fe-2S]-[ferredoxin] + ATP + H(+) = [ThiI sulfur-carrier protein]-L-cysteine + a 4-thiouridine in tRNA + 2 oxidized [2Fe-2S]-[ferredoxin] + AMP + diphosphate [RHEA:24176]
  [ThiS sulfur-carrier protein]-C-terminal Gly-Gly-AMP + S-sulfanyl-L-cysteinyl-[cysteine desulfurase] + AH2 = [ThiS sulfur-carrier protein]-C-terminal-Gly-aminoethanethioate + L-cysteinyl-[cysteine desulfurase] + A + AMP + 2 H(+) [RHEA:43340]
Member: phosphomethylpyrimidine synthase (EC 4.1.99.17). Genes: thiC (DLD99_02765, A0A345RJG6)
  5-amino-1-(5-phospho-beta-D-ribosyl)imidazole + S-adenosyl-L-methionine = 4-amino-2-methyl-5-(phosphooxymethyl)pyrimidine + CO + 5'-deoxyadenosine + formate + L-methionine + 3 H(+) [RHEA:24840]
Member: thiazole synthase (EC 2.8.1.10). Genes: thiG (DLD99_27140, A0A345RXI1)
  [ThiS sulfur-carrier protein]-C-terminal-Gly-aminoethanethioate + 2-iminoacetate + 1-deoxy-D-xylulose 5-phosphate = [ThiS sulfur-carrier protein]-C-terminal Gly-Gly + 2-[(2R,5Z)-2-carboxy-4-methylthiazol-5(2H)-ylidene]ethyl phosphate + 2 H2O + H(+) [RHEA:26297]
Other members. Genes: thiO (DLD99_24645, A0A345RW61), DLD99_25165 (A0A345RWF8)

Pathway: thiamine diphosphate biosynthesis (cofactor biosynthesis) in Pseudomonas kribbensis.
